Carbohydrate-active enzymes of one genome, by CAZy family (locus or protein name [GenBank protein]).
Glycoside Hydrolases (GH) in 37 proteins; GlycosylTransferases (GT) in 21 proteins; Carbohydrate Esterases (CE) in 1 proteins; Carbohydrate-Binding Modules (CBM) in 4 proteins

GH1
  LQF73_03785 [UZZ85539.1]
  LQF73_07785 [UZZ86296.1]
  LQF73_06940 [UZZ86137.1]
  LQF73_06955 [UZZ86140.1]
  LQF73_06995 [UZZ86148.1]
GH2
  LQF73_03960 [UZZ85574.1]
GH4
  LQF73_09625 [UZZ86639.1]
GH8
  LQF73_06820 [UZZ86115.1]
  LQF73_00640 [UZZ84985.1]
GH13
  LQF73_10780 [UZZ86858.1]
  LQF73_05855 (TreC) [UZZ85932.1]
  LQF73_01460 [UZZ85140.1]
GH20
  LQF73_03835 [UZZ85549.1]
GH25
  LQF73_11070 [UZZ86912.1]
  LQF73_04340 [UZZ85639.1]
  LQF73_05260 [UZZ85817.1]
  LQF73_08390 [UZZ86412.1]
  LQF73_05680 [UZZ85897.1]
GH31
  LQF73_10395 [UZZ86783.1]
  LQF73_00830 [UZZ85020.1]
GH32
  LQF73_02260 [UZZ85289.1]
GH38
  LQF73_09685 [UZZ86649.1]
  LQF73_03820 [UZZ85546.1]
  LQF73_09710 [UZZ86654.1]
GH42
  LQF73_04020 [UZZ85585.1]
GH65
  LQF73_10770 [UZZ86856.1]
GH68
  LQF73_09765 [UZZ86665.1]
GH73
  LQF73_08865 [UZZ86502.1]
  LQF73_01040 (LytA) [UZZ85061.1]
GH92
  LQF73_03805 [UZZ85543.1]
GH125
  LQF73_09735 [UZZ86659.1]
  LQF73_03815 [UZZ85545.1]
GH170
  LQF73_10975 [UZZ86893.1]
  LQF73_02740 [UZZ85346.1]
  LQF73_04825 [UZZ85736.1]
GT1
  LQF73_09930 (fragment) [UZZ86695.1]
  LQF73_09935 (fragment) [UZZ86696.1]
GT2
  LQF73_00730 [UZZ85003.1]
  LQF73_07485 [UZZ86241.1]
  LQF73_09905 [UZZ86691.1]
  LQF73_09890 [UZZ86688.1]
  LQF73_06825 [UZZ86116.1]
GT4
  LQF73_02635 [UZZ85333.1]
  LQF73_08915 [UZZ86511.1]
  LQF73_02640 [UZZ85334.1]
  LQF73_09915 [UZZ86693.1]
GT8
  LQF73_00490 [UZZ84960.1]
  LQF73_00470 [UZZ84958.1]
  LQF73_02075 (fragment) [UZZ85257.1]
GT26
  LQF73_08920 [UZZ86512.1]
GT28
  LQF73_07375 (MurG) [UZZ86219.1]
GT32
  LQF73_08880 [UZZ86504.1]
GT51
  LQF73_05530 [UZZ85868.1]
  LQF73_03065 [UZZ85406.1]
GT119
  LQF73_07550 [UZZ86254.1]
  LQF73_07235 [UZZ86191.1]
CE9
  LQF73_00835 (NagA) [UZZ85021.1]
CBM34+GH13
  LQF73_10775 [UZZ86857.1]
CBM41+CBM48+GH13
  LQF73_04165 (PulA) [UZZ85610.1]
CBM50
  LQF73_06205 [UZZ85997.1]

The entry described above is Lactobacillus crispatus M247.